Glycerol degradation via glycerol kinase pathway in Streptomyces auratus AGR0001

Class: Polyol metabolism. Proteins placed by automatic annotation (unreviewed entries).

Sub-pathway: sn-glycerol 3-phosphate from glycerol
Step 1 of 1: glycerol kinase (EC 2.7.1.30). Genes: glpK (SU9_003655, J1RGT6), glpK (SU9_006070, J1ZNP6), glpK (SU9_022750, A0A8B1NIR9)
  glycerol + ATP = sn-glycerol 3-phosphate + ADP + H(+) [RHEA:21644]
